PPIF: predicted functional interactions
Reactome functional interaction network. Organism: Homo sapiens.

- PPIF has a predicted functional interaction (classifier score) with AIFM1 (0.94), BCL2 (0.89), C1QBP (0.94), FKBP1A (0.88), ITPR1 (0.92), PARL (0.89), SLC25A4 (0.94), TP53 (0.93), VDAC1 (0.88).